Siroheme biosynthesis in Deinococcus koreensis

Class: Porphyrin-containing compound metabolism. Proteins placed by automatic annotation (unreviewed entries).

Sub-pathway: sirohydrochlorin from precorrin-2
Step 1 of 1: precorrin-2 dehydrogenase (EC 1.3.1.76). Genes: CVO96_12420 (A0A2K3V2M3)
  precorrin-2 + NAD(+) = sirohydrochlorin + NADH + 2 H(+) [RHEA:15613]
